Iron-sulfur cluster biosynthesis in Gloeobacter violaceus PCC 7421

Class: Cofactor biosynthesis. Proteins placed by automatic annotation (unreviewed entries).

Member: cysteine desulfurase (EC 2.8.1.7). Genes: iscS (gll4384, Q7ND52)
  (sulfur carrier)-H + L-cysteine = (sulfur carrier)-SH + L-alanine [RHEA:43892]
